(R)-pantothenate biosynthesis in Pseudomonas syringae pv. pisi str. 1704B

Class: Cofactor biosynthesis. Proteins placed by automatic annotation (unreviewed entries).

Sub-pathway: (R)-pantoate from 3-methyl-2-oxobutanoate
Step 1 of 2: 3-methyl-2-oxobutanoate hydroxymethyltransferase (EC 2.1.2.11). Genes: panB (PSYPI_18936, F3GB96)
  (6R)-5,10-methylene-5,6,7,8-tetrahydrofolate + 3-methyl-2-oxobutanoate + H2O = 2-dehydropantoate + (6S)-5,6,7,8-tetrahydrofolate [RHEA:11824]
Step 2 of 2: 2-dehydropantoate 2-reductase (EC 1.1.1.169). Genes: PSYPI_25524 (F3GEJ1)
  (R)-pantoate + NADP(+) = 2-dehydropantoate + NADPH + H(+) [RHEA:16233]

Sub-pathway: (R)-pantothenate from (R)-pantoate and beta-alanine
Step 1 of 1: pantoate--beta-alanine ligase (AMP-forming) (EC 6.3.2.1). Genes: panC (PSYPI_18941, F3GB97)
  (R)-pantoate + beta-alanine + ATP = (R)-pantothenate + AMP + diphosphate + H(+) [RHEA:10912]
